Fatty acid biosynthesis in Kribbella steppae

Class: Lipid metabolism. Proteins placed by automatic annotation (unreviewed entries).

Member: beta-ketoacyl-[acyl-carrier-protein] synthase III (EC 2.3.1.180). Genes: fabH (EV652_101396, A0A4R2HVP6), fabH (EV652_105280, A0A4V6NN48)
  malonyl-[ACP] + acetyl-CoA + H(+) = 3-oxobutanoyl-[ACP] + CO2 + CoA [RHEA:12080]
Member: 3-oxoacyl-[acyl-carrier-protein] reductase (EC 1.1.1.100). Genes: EV652_116184 (A0A4R2H1E0)
  a (3R)-hydroxyacyl-[ACP] + NADP(+) = a 3-oxoacyl-[ACP] + NADPH + H(+) [RHEA:17397]
Member: beta-ketoacyl-[acyl-carrier-protein] synthase I (EC 2.3.1.41); beta-ketoacyl-[acyl-carrier-protein] synthase II (EC 2.3.1.179). Genes: EV652_101398 (A0A4R2HWJ0)
  a fatty acyl-[ACP] + malonyl-[ACP] + H(+) = a 3-oxoacyl-[ACP] + holo-[ACP] + CO2 [RHEA:22836]
  (9Z)-hexadecenoyl-[ACP] + malonyl-[ACP] + H(+) = 3-oxo-(11Z)-octadecenoyl-[ACP] + holo-[ACP] + CO2 [RHEA:55040]
Other members. Genes: acpP (EV652_101397, A0A4R2HZJ1)
